Organism: Williamwhitmania taraxaci. Proteins placed by automatic annotation (unreviewed entries).

Member: dTDP-4-dehydrorhamnose 3,5-epimerase (EC 5.1.3.13). Genes: SAMN05216323_100224 (A0A1G6GLF2), SAMN05216323_100755 (A0A1G6H5V4)
  dTDP-4-dehydro-6-deoxy-alpha-D-glucose = dTDP-4-dehydro-beta-L-rhamnose [RHEA:16969]
Member: dTDP-4-dehydrorhamnose reductase (EC 1.1.1.133). Genes: SAMN05216323_100756 (A0A1G6H6A4), SAMN05216323_102048 (A0A1G6JMU0)
  dTDP-beta-L-rhamnose + NADP(+) = dTDP-4-dehydro-beta-L-rhamnose + NADPH + H(+) [RHEA:21796]

Pathway: dTDP-L-rhamnose biosynthesis (carbohydrate biosynthesis) in Williamwhitmania taraxaci.
